Ethanolamine degradation in Methylorubrum extorquens AM1

Class: Amine and polyamine degradation. Proteins placed by automatic annotation (unreviewed entries).

Member: ethanolamine ammonia-lyase (EC 4.3.1.7). Genes: eutB (MexAM1_META1p1926, C5B1V3), eutC (MexAM1_META1p1927, C5B1V4)
  ethanolamine = acetaldehyde + NH4(+) [RHEA:15313]
